Selenocysteinyl-tRNA(Sec) biosynthesis in Tsukamurella sputi

Class: Aminoacyl-tRNA biosynthesis. Proteins placed by automatic annotation (unreviewed entries).

Sub-pathway: L-seryl-tRNA(Sec) from L-serine and tRNA(Sec)
Step 1 of 1: serine--tRNA ligase (EC 6.1.1.11). Genes: serS (FK268_21800, A0A5C5RGV8)
  tRNA(Sec) + L-serine + ATP = L-seryl-tRNA(Sec) + AMP + diphosphate + H(+) [RHEA:42580]
  tRNA(Ser) + L-serine + ATP = L-seryl-tRNA(Ser) + AMP + diphosphate + H(+) [RHEA:12292]
